MapMan bin: Lipid metabolism > lipid degradation > fatty acid degradation > auxiliary degradation activities > dodecenoyl-CoA isomerase
Species: Daucus carota
Database: MapMan bin assignment (PLAZA 5.0)
Identifier: 5.7.3.5.1
Parent bin: Lipid metabolism > lipid degradation > fatty acid degradation > auxiliary degradation activities

Genes assigned to this bin (5):
- DCAR_015193
- DCAR_015194
- DCAR_015195
- DCAR_027659
- DCAR_027295
